Base excision repair - Neogale vison (American mink)
KEGG pathway nvs03410
Organism: Neogale vison (American mink) (Eukaryotes > Animals > Mammals > Carnivora)
Derived from the reference map by orthology, which does not show that the pathway is active here.
Class: Genetic Information Processing > Replication and repair

Base excision repair (BER) is the predominant DNA damage repair pathway for the processing of small base lesions, derived from oxidation and alkylation damages. BER is normally defined as DNA repair initiated by lesion-specific DNA glycosylases and completed by either of the two sub-pathways: short-patch BER where only one nucleotide is replaced and long-patch BER where 2-13 nucleotides are replaced. Each sub-pathway of BER relies on the formation of protein complexes that assemble at the site of the DNA lesion and facilitate repair in a coordinated fashion. This process of complex formation appears to provide an increase in specificity and efficiency to the BER pathway, thereby facilitating the maintenance of genome integrity by preventing the accumulation of highly toxic repair intermediates.

## Genes
POLE (122903110): DNA polymerase epsilon catalytic subunit A isoform X1 [K02324; EC 2.7.7.7]
POLE2 (122894090): DNA polymerase epsilon subunit 2 isoform X1 [K02325; EC 2.7.7.7]
POLE3 (122917328): DNA polymerase epsilon subunit 3 [K02326; EC 2.7.7.7]
POLD1 (122911786): DNA polymerase delta catalytic subunit isoform X1 [K02327; EC 2.7.7.7]
POLD2 (122904675): DNA polymerase delta subunit 2 [K02328]
POLB (122889855): DNA polymerase beta [K02330; EC 2.7.7.7, 4.2.99.-]
POLG (122893399): DNA polymerase subunit gamma-1 [K02332; EC 2.7.7.7]
POLG2 (122906075): DNA polymerase subunit gamma-2, mitochondrial isoform X1 [K02333]
POLD3 (122912586): DNA polymerase delta subunit 3 isoform X1 [K03504]
POLD4 (122913180): DNA polymerase delta subunit 4 [K03505]
POLE4 (122915031): DNA polymerase epsilon subunit 4 [K03506; EC 2.7.7.7]
POLL (122901036): DNA polymerase lambda isoform X1 [K03512; EC 2.7.7.7, 4.2.99.-]
MUTYH (122899897): adenine DNA glycosylase isoform X1 [K03575; EC 3.2.2.31]
UNG (122903327): uracil-DNA glycosylase [K03648; EC 3.2.2.27]
MPG (122895923): DNA-3-methyladenine glycosylase isoform X1 [K03652; EC 3.2.2.21]
OGG1 (122909229): N-glycosylase/DNA lyase isoform X1 [K03660; EC 3.2.2.-, 4.2.99.18]
FEN1 (122912988): flap endonuclease 1 [K04799; EC 3.1.-.-]
PCNA (122916241): proliferating cell nuclear antigen [K04802]
PARG (122900874): poly(ADP-ribose) glycohydrolase isoform X1 [K07759; EC 3.2.1.143]
PNKP (122911805): bifunctional polynucleotide phosphatase/kinase [K08073; EC 3.1.3.32, 2.7.1.78]
122898038: LOW QUALITY PROTEIN: endonuclease 8-like 1 [K10567; EC 3.2.2.-, 4.2.99.18]
122898042: endonuclease 8-like 1 isoform X1 [K10567; EC 3.2.2.-, 4.2.99.18]
NEIL2 (122889705): endonuclease 8-like 2 [K10568; EC 3.2.2.-, 4.2.99.18]
NEIL3 (122890018): endonuclease 8-like 3 isoform X1 [K10569; EC 3.2.2.-, 4.2.99.18]
LIG1 (122911887): DNA ligase 1 [K10747; EC 6.5.1.1, 6.5.1.6, 6.5.1.7]
RFC1 (122889400): replication factor C subunit 1 [K10754]
RFC2 (122896187): replication factor C subunit 2 isoform X1 [K10755]
RFC4 (122908787): replication factor C subunit 4 [K10755]
RFC5 (122903381): replication factor C subunit 5 [K10756]
RFC3 (122907018): replication factor C subunit 3 [K10756]
APEX1 (122893350): DNA-(apurinic or apyrimidinic site) endonuclease [K10771; EC 3.1.11.2]
NTHL1 (122896130): endonuclease III-like protein 1 isoform X1 [K10773; EC 3.2.2.-, 4.2.99.18]
LIG3 (122906458): DNA ligase 3 isoform X1 [K10776; EC 6.5.1.1]
PARP2 (122893665): poly [ADP-ribose] polymerase 2 [K10798, K28005; EC 2.4.2.-, 2.4.2.30]
PARP4 (122906893): LOW QUALITY PROTEIN: protein mono-ADP-ribosyltransferase PARP4 [K10798; EC 2.4.2.-]
PARP3 (122909376): protein mono-ADP-ribosyltransferase PARP3 isoform X1 [K10798; EC 2.4.2.-]
SMUG1 (122891727): single-strand selective monofunctional uracil DNA glycosylase [K10800; EC 3.2.2.-]
MBD4 (122909186): methyl-CpG-binding domain protein 4 isoform X1 [K10801; EC 3.2.2.-]
122898740: high mobility group protein B1-like [K10802]
HMGB1 (122906999): high mobility group protein B1 [K10802]
122918510: high mobility group protein B1-like [K10802]
XRCC1 (122911991): DNA-repair protein XRCC1 [K10803]
TDP1 (122893126): tyrosyl-DNA phosphodiesterase 1 [K10862; EC 3.1.4.-]
APTX (122917533): aprataxin [K10863; EC 3.6.1.70, 3.6.1.71, 3.6.1.72]
ADPRS (122899099): LOW QUALITY PROTEIN: ADP-ribose glycohydrolase ARH3 [K11687; EC 3.2.1.143]
TDG (122891456): G/T mismatch-specific thymine DNA glycosylase [K20813; EC 3.2.2.29]
PARP1 (122918680): poly [ADP-ribose] polymerase 1 [K24070; EC 2.4.2.30]
